One subsystem of EMBL GEMs Derxia lacustris HL 12, a genome-scale metabolic model of Derxia lacustris HL 12: 94 reactions and 90 genes.
The model file names no subsystems; reactions are grouped by the subsystem or pathway that their identifiers have in BiGG, VMH, KEGG or MetaCyc, so a group may be only a fragment of its pathway.

1. 2hh24dd hydratase
   H2O + 2-Hydroxyhepta-2-4-dienedioate => 2,4-Dihydroxyhept-2-enedioate  (cytosol)
   Genes: WP_085318293.1

2. 2,4-dihydroxyhept-2-ene-1,7-dioic acid aldolase, EC 4.1.2.52
   2,4-Dihydroxyhept-2-enedioate => Pyruvate + Succinic semialdehyde  (cytosol)

3. Methylisocitrate lyase, EC 4.1.3.30
   Methylisocitrate <=> Pyruvate + Succinate  (cytosol)
   Genes: WP_085316888.1

4. Propanoyl-CoA: succinate CoA-transferase, EC 2.8.3.1
   Propanoyl-CoA + Succinate => Propionate (n-C3:0) + Succinyl-CoA  (cytosol)
   Genes: WP_085315230.1

5. Acetate-CoA ligase (ADP-forming), EC 6.2.1.13
   ATP + CoA + Propionate (n-C3:0) => ADP + Phosphate + Propanoyl-CoA  (cytosol)
   Genes: WP_085316783.1

6. 2-methylcitrate synthase, EC 2.3.3.5
   H2O + Oxaloacetate + Propanoyl-CoA => 2-Methylcitrate + CoA + H+  (cytosol)
   Genes: WP_085316889.1

7. 2-methylcitrate dehydratase, EC 4.2.1.79
   2-Methylcitrate => Cis-2-Methylaconitate + H2O  (cytosol)

8. 2-methylisocitrate dehydratase, EC 4.2.1.99
   Cis-2-Methylaconitate + H2O <=> Methylisocitrate  (cytosol)
   Genes: WP_085316890.1 or WP_085316892.1 or WP_085316902.1

9. Phosphate acetyltransferase, EC 2.3.1.8
   Phosphate + Propanoyl-CoA => CoA + Propanoyl phosphate  (cytosol)

10. Propionate kinase, EC 2.7.2.15
   ADP + Propanoyl phosphate <=> ATP + Propionate (n-C3:0)  (cytosol)
   Genes: WP_085315569.1

11. Methylmalonyl-CoA mutase
   Succinyl-CoA => (S)-Methylmalonyl-CoA  (cytosol)
   Genes: WP_085315531.1

12. Methylmalonyl-CoA decarboxylase, EC 4.1.1.9
   H+ + (S)-Methylmalonyl-CoA => CO2 + Propanoyl-CoA  (cytosol)

13. Methylmalonyl-CoA epimerase, EC 5.1.99.1
   (R)-Methylmalonyl-CoA <=> (S)-Methylmalonyl-CoA  (cytosol)

14. Methylmalonyl-CoA mutase, EC 5.4.99.2
   Succinyl-CoA => (R)-Methylmalonyl-CoA  (cytosol)
   Genes: WP_085315531.1

15. 3-hydroxycinnamate hydroxylase, EC 1.14.13.127
   3-hydroxycinnamic acid + H+ + NADH + O2 => 2,3-dihydroxicinnamic acid + H2O + NAD+  (cytosol)
   Genes: WP_085316741.1

16. 2,3-dihydroxycinnamate 1,2-dioxygenase, EC 1.13.11.16
   2,3-dihydroxicinnamic acid + O2 => H+ + 2-hydroxy-6-ketononatrienedioate  (cytosol)
   Genes: WP_085316742.1

17. 2-hydroxy-6-ketononotrienedioate hydrolase, EC 3.7.1.14
   H2O + 2-hydroxy-6-ketononatrienedioate => Fumarate + H+ + 2-Oxopent-4-enoate  (cytosol)
   Genes: WP_085316740.1

18. 2-oxopent-4-enoate hydratase, EC 4.2.1.80
   H2O + 2-Oxopent-4-enoate => 4-Hydroxy-2-oxopentanoate  (cytosol)
   Genes: WP_085316744.1 or WP_085318292.1 or WP_085318293.1

19. 4-hydroxy-2-oxopentanoate aldolase, EC 4.1.3.39
   4-Hydroxy-2-oxopentanoate => Acetaldehyde + Pyruvate  (cytosol)
   Genes: WP_085316746.1 or WP_085318270.1

20. Aldehyde dehydrogenase (acetaldehyde, NAD), EC 1.2.1.5
   Acetaldehyde + H2O + NAD+ => Acetate + 2 H+ + NADH  (cytosol)
   Genes: WP_085314328.1 or WP_085315447.1

21. Aldehyde dehydrogenase (acetaldehyde, NADP), EC 1.2.1.5
   Acetaldehyde + H2O + NADP+ => Acetate + 2 H+ + NADPH  (cytosol)
   Genes: WP_085314328.1

22. 3-(3-hydroxy-phenyl)propionate hydroxylase, EC 1.14.13.127
   3-(3-hydroxy-phenyl)propionate + H+ + NADH + O2 => 3-(2,3-Dihydroxyphenyl)propanoate + H2O + NAD+  (cytosol)
   Genes: WP_085316741.1

23. 2,3-dihydroxypheylpropionate 1,2-dioxygenase, EC 1.13.11.16
   3-(2,3-Dihydroxyphenyl)propanoate + O2 => H+ + 2-Hydroxy-6-oxonona-2,4-diene-1,9-dioate  (cytosol)
   Genes: WP_085316742.1

24. 2-hydroxy-6-ketonona-2,4-dienedioic acid hydrolase, EC 3.7.1.14
   H2O + 2-Hydroxy-6-oxonona-2,4-diene-1,9-dioate => H+ + 2-Oxopent-4-enoate + Succinate  (cytosol)
   Genes: WP_085316740.1

25. 5-dehydro-D-gluconate reductase, EC 1.1.1.69
   5-Dehydro-D-gluconate + H+ + NADPH <=> D-Gluconate + NADP+  (cytosol)
   Genes: WP_085316727.1

26. Gluconokinase, EC 2.7.1.12
   ATP + D-Gluconate => 6-Phospho-D-gluconate + ADP + H+  (cytosol)
   Genes: WP_085317249.1

27. Arabinose-5-phosphate isomerase, EC 5.3.1.13
   D-Ribulose 5-phosphate <=> D-Arabinose 5-phosphate  (cytosol)
   Genes: WP_085317969.1

28. Alpha-amylase (periplasm)
   1,4-alpha-D-glucan => Maltohexaose  (periplasm)

29. N-acetylmuramate 6-phosphate hydrolase, EC 4.2.1.126
   N-acetylmuramate 6-phosphate + H2O => N-Acetyl-D-glucosamine 6-phosphate + D-Lactate  (cytosol)

30. Alcohol dehydrogenase (glycerol), EC 1.1.1.72
   D-Glyceraldehyde + H+ + NADH <=> Glycerol + NAD+  (cytosol)
   Genes: WP_085317306.1

31. Glycerol kinase, EC 2.7.1.30
   ATP + Glycerol => ADP + Glycerol 3-phosphate + H+  (cytosol)
   Genes: WP_085315671.1

32. Glycerol-3-phosphate dehydrogenase (NADP), EC 1.1.1.94
   Glycerol 3-phosphate + NADP+ <=> Dihydroxyacetone phosphate + H+ + NADPH  (cytosol)
   Genes: WP_085317716.1

33. Alkaline phosphatase, EC 3.1.3.2
   Dihydroxyacetone phosphate + H2O => Dihydroxyacetone + Phosphate  (cytosol)
   Genes: WP_085317375.1

34. Aldehyde dehydrogenase (phenylacetaldehyde, NAD), EC 1.2.1.5
   H2O + NAD+ + Phenylacetaldehyde <=> 2 H+ + NADH + Phenylacetic acid  (cytosol)
   Genes: WP_085315447.1 or WP_085316575.1

35. Aldehyde dehydrogenase (propanal, NADP)
   H2O + NADP+ + Propanal => 2 H+ + NADPH + Propionate (n-C3:0)  (cytosol)
   Genes: WP_085314328.1

36. Aldehyde dehydrogenase (butanal, NAD)
   Butanal + H2O + NAD+ => Butyrate (n-C4:0) + 2 H+ + NADH  (cytosol)
   Genes: WP_085315447.1

37. Acetyl-CoA:butyrate-CoA transferase, EC 2.8.3.8
   Acetyl-CoA + Butyrate (n-C4:0) => Acetate + Butanoyl-CoA  (cytosol)
   Genes: (WP_085315423.1 and WP_085315995.1) or (WP_085315571.1 and WP_085315995.1)

38. Allantoate amidohydrolase, EC 3.5.3.9
   Allantoate + 2 H+ + 2 H2O => CO2 + 2 Ammonium + (-)-Ureidoglycolate  (cytosol)
   Genes: WP_085316432.1

39. L-fucose isomerase, EC 5.3.1.3
   D Arabinose <=> D-Ribulose  (cytosol)
   Genes: WP_085318361.1

40. L-arabinose isomerase, EC 5.3.1.4
   L-Arabinose <=> L-Ribulose  (cytosol)

41. L-ribulokinase (L-ribulose), EC 2.7.1.16
   ATP + L-Ribulose => ADP + H+ + L-Ribulose 5-phosphate  (cytosol)

42. L-ribulose-phosphate 4-epimerase, EC 5.1.3.4
   L-Ribulose 5-phosphate <=> D-Xylulose 5-phosphate  (cytosol)
   Genes: WP_085316065.1

43. 3,5-cyclic-nucleotide phosphodiesterase
   H2O + Cyclic diguanosine monophosphate => H+ + 5-Phosphoguanylyl(3->5)guanosine  (cytosol)
   Genes: WP_085314467.1 or WP_085314880.1 or WP_085315496.1 or WP_085315907.1 or WP_085316244.1 or WP_085316534.1 or WP_085316787.1 or WP_085316917.1 or WP_085317385.1

44. D(-)-tartrate dehydratase, EC 4.2.1.81
   D-tartrate => H2O + Oxaloacetate  (cytosol)
   Genes: WP_085317647.1

45. Galactarate dehydratase, EC 4.2.1.42
   D-Galactarate => 5-Dehydro-4-deoxy-D-glucarate + H2O  (cytosol)
   Genes: WP_085316572.1

46. 5-dehydro-4-deoxyglucarate aldolase, EC 4.1.2.20
   5-Dehydro-4-deoxy-D-glucarate => 2-Hydroxy-3-oxopropanoate + Pyruvate  (cytosol)
   Genes: WP_085316571.1

47. Hydroxypyruvate isomerase, EC 5.3.1.22
   Hydroxypyruvate <=> 2-Hydroxy-3-oxopropanoate  (cytosol)
   Genes: WP_085316460.1 or WP_085317400.1

48. Tartronate semialdehyde reductase, EC 1.1.1.60
   2-Hydroxy-3-oxopropanoate + H+ + NADH <=> (R)-Glycerate + NAD+  (cytosol)
   Genes: WP_085316570.1 or WP_085317105.1

49. Galactokinase, EC 2.7.1.6
   ATP + D-Galactose <=> ADP + Alpha-D-Galactose 1-phosphate + H+  (cytosol)
   Genes: WP_085315176.1 or WP_085317132.1

50. UDPglucose--hexose-1-phosphate uridylyltransferase, EC 2.7.7.12
   Alpha-D-Galactose 1-phosphate + UDPglucose <=> D-Glucose 1-phosphate + UDPgalactose  (cytosol)

51. Phosphoglucomutase, EC 5.4.2.5
   D-Glucose 1-phosphate <=> D-Glucose 6-phosphate  (cytosol)
   Genes: WP_085314747.1 or WP_085315764.1

52. Alpha,alpha-trehalose-phosphate synthase (UDP-forming), EC 2.4.1.15
   D-Glucose 6-phosphate + UDPglucose => H+ + Alpha,alpha'-Trehalose 6-phosphate + UDP  (cytosol)
   Genes: WP_085316850.1

53. Trehalose-phosphatase, EC 3.1.3.12
   H2O + Alpha,alpha'-Trehalose 6-phosphate => Phosphate + Trehalose  (cytosol)
   Genes: WP_085315569.1 or WP_085316849.1 or (WP_085315328.1 and WP_085316849.1)

54. Maltose trehalose isomerase, EC 5.4.99.16
   Trehalose <=> Maltose  (cytosol)
   Genes: WP_084544754.1 or WP_085314807.1

55. Amylomaltase (maltotriose), EC 2.4.1.25
   Maltose + Maltotriose => D-Glucose + Maltotetraose  (cytosol)
   Genes: WP_028310529.1

56. Amylomaltase (maltotetraose), EC 2.4.1.25
   Maltose + Maltotetraose => D-Glucose + Maltopentaose  (cytosol)
   Genes: WP_028310529.1

57. Amylomaltase (maltopentaose), EC 2.4.1.25
   Maltose + Maltopentaose => D-Glucose + Maltohexaose  (cytosol)
   Genes: WP_028310529.1

58. Amylomaltase (maltohexaose), EC 2.4.1.25
   Maltose + Maltohexaose => D-Glucose + Maltoheptaose  (cytosol)
   Genes: WP_028310529.1

59. Maltooligosyltrehalose synthase (maltoheptaose)
   Maltoheptaose => Maltopentaosyltrehalose  (cytosol)
   Genes: WP_028310528.1

60. Maltooligosyltrehalose trehalohydrolase (maltopentaosyltrehalose)
   H2O + Maltopentaosyltrehalose => Maltopentaose + Trehalose  (cytosol)
   Genes: WP_084544752.1

61. Maltooligosyltrehalose synthase (maltopentaose)
   Maltopentaose => Maltotriosyltrehalose  (cytosol)
   Genes: WP_028310528.1

62. Maltooligosyltrehalose trehalohydrolase (maltotriosyltrehalose)
   H2O + Maltotriosyltrehalose => Maltotriose + Trehalose  (cytosol)
   Genes: WP_084544752.1

63. Maltooligosyltrehalose synthase (maltohexaose)
   Maltohexaose => Maltotetraosyltrehalose  (cytosol)
   Genes: WP_028310528.1

64. Maltooligosyltrehalose trehalohydrolase (maltotetraosyltrehalose)
   H2O + Maltotetraosyltrehalose => Maltotetraose + Trehalose  (cytosol)
   Genes: WP_084544752.1

65. Maltooligosyltrehalose synthase (maltotetraose)
   Maltotetraose => Maltosyltrehalose  (cytosol)
   Genes: WP_028310528.1

66. Maltooligosyltrehalose trehalohydrolase (maltosyltrehalose)
   H2O + Maltosyltrehalose => Maltose + Trehalose  (cytosol)
   Genes: WP_084544752.1

67. UDPglucose 4-epimerase, EC 5.1.3.2
   UDPglucose <=> UDPgalactose  (cytosol)
   Genes: WP_051378776.1 or WP_085315189.1 or WP_085316722.1 or WP_085317108.1

68. Glucarate dehydratase, EC 4.2.1.40
   D-Glucarate => 5-Dehydro-4-deoxy-D-glucarate + H2O  (cytosol)
   Genes: WP_085316573.1

69. Hexokinase (D-fructose:ATP), EC 2.7.1.4
   ATP + D-Fructose => ADP + D-Fructose 6-phosphate + H+  (cytosol)
   Genes: WP_084544831.1 or WP_085316485.1

70. Hydroxypyruvate reductase (NADH), EC 1.1.1.81
   H+ + Hydroxypyruvate + NADH => (R)-Glycerate + NAD+  (cytosol)
   Genes: WP_085317111.1 or WP_085317303.1

71. Lactaldehyde dehydrogenase, EC 1.2.1.22
   H2O + L-Lactaldehyde + NAD+ => 2 H+ + L-Lactate + NADH  (cytosol)
   Genes: WP_085314328.1 or WP_085315447.1 or WP_085316873.1 or WP_085317306.1

72. Lacaldehyde reductase (S-propane-1,2-diol forming), EC 1.1.1.77
   H+ + L-Lactaldehyde + NADH <=> (S)-Propane-1,2-diol + NAD+  (cytosol)

73. Malate decarboxylating oxidoreductase (decarboxylating), EC 1.1.1.83
   D-Malate + NAD+ => CO2 + NADH + Pyruvate  (cytosol)

74. Ring 1,2-phenylacetyl-CoA epoxidase (NADPH)
   H+ + NADPH + O2 + Phenylacetyl-CoA => H2O + NADP+ + Ring 1,2-epoxyphenylacetyl-CoA  (cytosol)

75. Ring 1,2-epoxyphenylacetyl-CoA isomerase (oxepin-CoA forming)
   Ring 1,2-epoxyphenylacetyl-CoA <=> 2-oxepin-2(3H)-ylideneacetyl-CoA  (cytosol)
   Genes: WP_085317729.1

76. Oxepin-CoA hydrolase/ 3-oxo-5,6-dehydrosuberyl-CoA semialdehyde dehydrogenase (NADP+)
   2-oxepin-2(3H)-ylideneacetyl-CoA + 2 H2O + NADP+ => 3-oxo-5,6-dehydrosuberyl-CoA + 2 H+ + NADPH  (cytosol)
   Genes: WP_085317031.1

77. 3-oxo-5,6-dehydrosuberyl-CoA thiolase, EC 2.3.1.223
   3-oxo-5,6-dehydrosuberyl-CoA + CoA => 2,3-dehydroadipyl-CoA + Acetyl-CoA  (cytosol)
   Genes: WP_085315425.1 and WP_085317729.1

78. 2,3-dehydroadipyl-CoA hydratase, EC 4.2.1.17
   2,3-dehydroadipyl-CoA + H2O <=> (3S)-3-Hydroxyadipyl-CoA  (cytosol)
   Genes: WP_085314784.1 or WP_085317033.1

79. 3-hydroxyadipyl-CoA dehydrogenase (NAD+), EC 1.1.1.35
   (3S)-3-Hydroxyadipyl-CoA + NAD+ <=> H+ + NADH + 3-Oxoadipyl-CoA  (cytosol)

80. Acetyl-CoA:acetoacetyl-CoA transferase, EC 2.8.3.8
   Acetoacetate + Acetyl-CoA => Acetoacetyl-CoA + Acetate  (cytosol)
   Genes: WP_085315571.1 and WP_085315995.1

81. Acetyl-CoA:hexanoate-CoA transferase, EC 2.8.3.8
   Acetyl-CoA + Hexanoate (n-C6:0) => Acetate + Hexanoyl-CoA (n-C6:0CoA)  (cytosol)
   Genes: (WP_085315423.1 and WP_085315995.1) or (WP_085315571.1 and WP_085315995.1)

82. Phosphoglycolate phosphatase, EC 3.1.3.18
   2-Phosphoglycolate + H2O => Glycolate + Phosphate  (cytosol)
   Genes: WP_085314747.1 or WP_085314903.1 or WP_085315582.1 or WP_085316046.1 or WP_085317460.1 or WP_085317843.1

83. Glycolate oxidase
   Glycolate + Ubiquinone-8 => Glyoxylate + Ubiquinol-8  (cytosol)
   Genes: (WP_085315694.1 and WP_085315695.1) or (WP_085315694.1 and WP_085315695.1 and WP_085315696.1)

84. Glycolate oxidase
   Glycolate + Menaquinone 8 => Glyoxylate + Menaquinol 8  (cytosol)
   Genes: (WP_085315694.1 and WP_085315695.1) or (WP_085315694.1 and WP_085315695.1 and WP_085315696.1)

85. Glycolate oxidase
   2-Demethylmenaquinone 8 + Glycolate => 2-Demethylmenaquinol 8 + Glyoxylate  (cytosol)
   Genes: (WP_085315694.1 and WP_085315695.1) or (WP_085315694.1 and WP_085315695.1 and WP_085315696.1)

86. Phosphomannomutase, EC 5.4.2.8
   D-Mannose 1-phosphate <=> D-Mannose 6-phosphate  (cytosol)
   Genes: WP_085315169.1

87. Ribokinase, EC 2.7.1.15
   ATP + D-Ribose => ADP + H+ + Alpha-D-Ribose 5-phosphate  (cytosol)

88. Taurine dioxygenase, EC 1.14.11.17
   2-Oxoglutarate + O2 + Taurine => Aminoacetaldehyde + CO2 + H+ + Sulfite + Succinate  (cytosol)
   Genes: WP_085316036.1

89. Formyl-CoA Transferase, EC 2.8.3.16
   Formyl-CoA + Oxalate <=> Formate + Oxalyl-CoA  (cytosol)
   Genes: WP_085318231.1

90. Oxalyl-CoA decarboxylase, EC 4.1.1.8
   H+ + Oxalyl-CoA => CO2 + Formyl-CoA  (cytosol)

91. Gamma-glutamyl-gamma aminobutyric acid dehydrogenase, EC 1.2.1.-
   Gamma-glutamyl-gamma-butyraldehyde + H2O + NADP+ <=> Gamma-glutamyl-gamma aminobutyric acid + 2 H+ + NADPH  (cytosol)

92. Gamma-glutamyl-gamma-aminobutyric acid hydrolase, EC 3.5.1.94
   Gamma-glutamyl-gamma aminobutyric acid + H2O => 4-Aminobutanoate + L-Glutamate  (cytosol)
   Genes: WP_085315261.1

93. Gamma glutamyl putrescine synthase, EC 6.3.1.11
   ATP + L-Glutamate + Putrescine => ADP + Gamma-glutamyl-putrescine + H+ + Phosphate  (cytosol)
   Genes: WP_085315262.1

94. Gamma glutamyl putrescine oxidase
   Gamma-glutamyl-putrescine + H2O + O2 => Gamma-glutamyl-gamma-butyraldehyde + Hydrogen peroxide + Ammonium  (cytosol)
   Genes: WP_085315270.1

Genes: WP_085318293.1, WP_085316741.1, WP_085316727.1, WP_085317969.1, WP_085315571.1, WP_085315995.1, WP_085316783.1, WP_085317306.1, WP_085315447.1, WP_085316575.1, WP_085314328.1, WP_085317375.1, WP_085316432.1, WP_028310529.1, WP_085318361.1, WP_085315423.1, WP_085314467.1, WP_085314880.1, WP_085315496.1, WP_085315907.1, WP_085316244.1, WP_085316534.1, WP_085316787.1, WP_085316917.1, WP_085317385.1, WP_085314784.1, WP_085317033.1, WP_085316742.1, WP_085317647.1, WP_085318231.1, WP_085317716.1, WP_085316572.1, WP_085315176.1, WP_085317132.1, WP_085315261.1, WP_085315270.1, WP_085315262.1, WP_085316571.1, WP_085316573.1, WP_085315694.1, WP_085315695.1, WP_085315696.1, WP_085315671.1, WP_085317249.1, WP_084544831.1, WP_085316485.1, WP_085316740.1, WP_085316746.1, WP_085318270.1, WP_085316460.1, WP_085317400.1, WP_085317111.1, WP_085317303.1, WP_085316873.1, WP_085316888.1, WP_085316889.1, WP_085316890.1, WP_085316892.1, WP_085316902.1, WP_085315531.1, WP_084544752.1, WP_028310528.1, WP_084544754.1, WP_085314807.1, WP_085316744.1, WP_085318292.1, WP_085317031.1, WP_085315425.1, WP_085317729.1, WP_085314747.1, WP_085314903.1, WP_085315582.1, WP_085316046.1, WP_085317460.1, WP_085317843.1, WP_085315764.1, WP_085315169.1, WP_085315569.1, WP_085315230.1, WP_085316065.1, WP_085316036.1, WP_085316849.1, WP_085315328.1, WP_085316850.1, WP_085316570.1, WP_085317105.1, WP_051378776.1, WP_085315189.1, WP_085316722.1, WP_085317108.1

Subsystem: Alternate Carbon Metabolism